Pathway: DNA replication - Modestobacter sp. L9-4
KEGG pathway mom03030
Organism: Modestobacter sp. L9-4 (Prokaryotes > Bacteria > Actinomycetota > Modestobacter)
Genes are placed on KEGG's reference pathway by orthology. The organism may not use every step.
Only part of this genome's gene assignments is listed here.
Class: Genetic Information Processing > Replication and repair

[Genes]
- dnaB (KUM42_10285): replicative DNA helicase [K02314; EC 5.6.2.3]
- dnaG (KUM42_17330): DNA primase [K02316; EC 2.7.7.101]
- polA (KUM42_18935): DNA polymerase I [K02335; EC 2.7.7.7]
- dnaE (KUM42_18680): DNA polymerase III subunit alpha [K02337; EC 2.7.7.7]
- dnaN (KUM42_10450): DNA polymerase III subunit beta [K02338; EC 2.7.7.7]
- KUM42_14815: TerD family protein [K02342; EC 2.7.7.7]
- KUM42_18240: DEDD exonuclease domain-containing protein [K02342; EC 2.7.7.7]
